Valine, leucine, and isoleucine metabolism in Candidatus Dorea massiliensis AP6
Subsystem of AGORA2 Candidatus Dorea massiliensis AP6, a genome-scale metabolic model of Candidatus Dorea massiliensis AP6, version 2.01. It holds 8 reactions and 4 genes.

- 2 isobutyryl-CoA(4-) + O2 => 2 2-Methylprop-2-enoyl-CoA + 2 Water in the cytosol. acyl-CoA dehydrogenase (Isobutiryl-CoA) (EC 1.3.8.1), encoded by BN347_RS08645. MetaNetX MNXR428.
- 2-Oxoglutarate + L-isoleucine <=> 3-methyl-2-oxopentanoate + L-glutamate in the cytosol. Isoleucine Transaminase (EC 2.6.1.42), no gene assigned. Rhea 24804; KEGG R02199; MetaNetX MNXR96228.
- 3-methyl-2-oxopentanoate + Coenzyme A + Nicotinamide adenine dinucleotide => 2-methylbutanoyl-CoA(4-) + Carbon dioxide + Nicotinamide adenine dinucleotide - reduced in the cytosol. 2-oxoisovalerate dehydrogenase (acylating; 3-methyl-2-oxopentanoate) (EC 1.2.1.25), no gene assigned. MetaNetX MNXR79602.
- 2 2-methylbutanoyl-CoA(4-) + O2 => 2 2-methylcrotonoyl-CoA(4-) + 2 Water in the cytosol. (S)-2-methylbutanoyl-CoA:oxygen 2,3-oxidoreductase (EC 1.3.8.1), encoded by BN347_RS08645. MetaNetX MNXR79601.
- Water + L-leucine + Nicotinamide adenine dinucleotide <=> 4-methyl-2-oxopentanoate + proton + Nicotinamide adenine dinucleotide - reduced + Ammonium in the cytosol. L-leucine:NAD+ oxidoreductase(deaminating) (EC 1.4.1.9), no gene assigned. MetaNetX MNXR93704.
- 4-methyl-2-oxopentanoate + Coenzyme A + Nicotinamide adenine dinucleotide <=> Carbon dioxide + Isovaleryl-CoA + Nicotinamide adenine dinucleotide - reduced in the cytosol. 2-oxoisovalerate dehydrogenase (acylating; 4-methyl-2-oxopentaoate) (EC 1.2.1.25), no gene assigned. MetaNetX MNXR3955.
- 2-methylacetoacetyl-CoA(4-) + Coenzyme A => Acetyl-CoA + Propanoyl-CoA in the cytosol. 2-Methylacetyl-CoA thiolase (EC 2.3.1.16), encoded by BN347_RS00465. MetaNetX MNXR342.
- Acetoacetate + Succinyl-CoA <=> Acetoacetyl-CoA + Succinate in the cytosol. 3-oxoacid CoA-transferase (Succinyl-CoA: acetoacetate) (EC 2.8.3.5), encoded by BN347_RS00425 and BN347_RS00430. MetaNetX MNXR3946.